# Photosynthesis > photophosphorylation > photosystem I > LHC-I complex > component LHCa3

Organism: Malus domestica
Source: MapMan bin assignment (PLAZA 5.0)

Genes assigned to this bin (2):
- MD09G1134800
- MD17G1123800

Identifier: 1.1.4.1.3
Parent bin: Photosynthesis > photophosphorylation > photosystem I > LHC-I complex
